Organism: Mus musculus
Category: Metabolite Pathway / Disease
Propagated by homology from PW000544

## Steps
1. Transport: Caproic acid [Cytosol] => Caproic acid [Mitochondrial Matrix]
2. Coenzyme A + Adenosine triphosphate + Caproic acid => Adenosine monophosphate + Hexanoyl-CoA + Pyrophosphate; EC 6.2.1.1; in Mitochondrial Matrix
3. electron-transfer flavoprotein + Hexanoyl-CoA => Reduced electron-transfer flavoprotein + (2E)-Hexenoyl-CoA; catalysed by Short-chain specific acyl-CoA dehydrogenase, mitochondrial (Acads); EC 1.3.8.1; in Mitochondrion
4. 3-Hydroxyhexanoyl-CoA <=> Water + (2E)-Hexenoyl-CoA; catalysed by Enoyl-CoA hydratase, mitochondrial (Echs1); in Mitochondrial Matrix
5. 3-Hydroxybutyryl-CoA <=> Crotonoyl-CoA + Water; catalysed by Enoyl-CoA hydratase, mitochondrial (Echs1); in Mitochondrial Matrix
6. 3-Hydroxyhexanoyl-CoA + NAD <=> 3-Oxohexanoyl-CoA + NADH + Hydrogen Ion; catalysed by 3-hydroxyacyl-CoA dehydrogenase type-2 (Hsd17b10), Hydroxyacyl-coenzyme A dehydrogenase, mitochondrial (Hadh); in Mitochondrial Matrix
7. 3-Hydroxybutyryl-CoA + NAD => Acetoacetyl-CoA + NADH + Hydrogen Ion; catalysed by 3-hydroxyacyl-CoA dehydrogenase type-2 (Hsd17b10), Hydroxyacyl-coenzyme A dehydrogenase, mitochondrial (Hadh); in Mitochondrial Matrix
8. Coenzyme A + Acetoacetyl-CoA => 2 Acetyl-CoA; catalysed by 3-ketoacyl-CoA thiolase, mitochondrial (Acaa2), Acetyl-CoA acetyltransferase, mitochondrial; EC 2.3.1.9; in Mitochondrial Matrix
9. Acetyl-CoA + Butyryl-CoA => 3-Oxohexanoyl-CoA + Coenzyme A; catalysed by 3-ketoacyl-CoA thiolase, mitochondrial (Acaa2), Acetyl-CoA acetyltransferase, mitochondrial; EC 2.3.1.9; in Mitochondrial Matrix
10. electron-transfer flavoprotein + Butyryl-CoA <=> Reduced electron-transfer flavoprotein + Crotonoyl-CoA; catalysed by Long-chain specific acyl-CoA dehydrogenase, mitochondrial (Acadl); EC 1.3.8.8; in Mitochondrion

## Linked pathways
Fatty Acid Elongation in Mitochondria (SMP0000054) via Caproic acid; Citric Acid Cycle (SMP0000057) via Acetyl-CoA; Mitochondrial Beta-Oxidation of Medium Chain Saturated Fatty Acids (SMP0000481) via Hexanoyl-CoA; Fatty Acid Biosynthesis (SMP0000456) via Caproic acid

## Proteins
3-hydroxyacyl-CoA dehydrogenase type-2 (Hsd17b10, O08756); Hydroxyacyl-coenzyme A dehydrogenase, mitochondrial (Hadh, Q61425); 3-ketoacyl-CoA thiolase, mitochondrial (Acaa2, Q8BWT1); Enoyl-CoA hydratase, mitochondrial (Echs1, Q8BH95); Short-chain specific acyl-CoA dehydrogenase, mitochondrial (Acads, Q07417); Long-chain specific acyl-CoA dehydrogenase, mitochondrial (Acadl, P51174)

## Metabolites
(2E)-Hexenoyl-CoA; 3-Hydroxybutyryl-CoA; 3-Hydroxyhexanoyl-CoA; 3-Oxohexanoyl-CoA; Acetoacetyl-CoA; Acetyl-CoA; Adenosine monophosphate; Adenosine triphosphate; Butyryl-CoA; Caproic acid; Coenzyme A; Crotonoyl-CoA; Hexanoyl-CoA; Hydrogen Ion; NAD; NADH; Pyrophosphate; Reduced electron-transfer flavoprotein; Water; electron-transfer flavoprotein

## Description
3-hydroxyacyl-CoA dehydrogenase deficiency, also known as HADH deficiency or formerly SCHAD deficiency, is a rare inborn error of metabolism (IEM) and autosomal recessive disorder of the mitochondrial beta-oxidation of short chain saturated fatty acid pathway. It is caused by a mutation in the HADH gene which encodes the mitochondrial enzyme hydroxyacyl-coenzyme A dehydrogenase. This enzyme is responsible for the beta-oxidation of 3-hydroxyhexanoyl-CoA and 3-hydroxybutyryl-CoA into 3-oxohexanoyl-CoA and acetoacetyl-CoA respectively. Symptoms of HADH deficiency include hypoglycemia, as well as vomiting, diarrhea and seizures. Treatment with diazoxide, a potassium channel activator, has been effective. It is estimated that HADH deficiency affects less than 1 in 1,000,000 individuals.

## References
PMID 14641012, PMID 17028011, PMID 8973539, PMID 8685242, PMID 16141072, PMID 19468303, PMID 15489334, PMID 21183079, PMID 8950170

Pathway: Short-Chain 3-Hydroxyacyl-CoA Dehydrogenase Deficiency (SCHAD) (SMP0120632, PW121888)